Phenylalanine, tyrosine and tryptophan biosynthesis - Faecalibacillus intestinalis
KEGG pathway fit00400
Organism: Faecalibacillus intestinalis (Prokaryotes > Bacteria > other Bacillota > Faecalibacillus)
The steps and any description are KEGG's general ones. This genome's genes are matched to them by orthology.
Class: Metabolism > Amino acid metabolism

Tryptophan biosynthesis, chorismate => tryptophan (module M00023, complete in this genome)
Step 1: Chorismate => Anthranilate. Chorismate + Ammonia <=> Anthranilate + Pyruvate + H2O (R00985, EC 4.1.3.27). Catalysed by anthranilate synthase component I: trpE (Fi14EGH31_20870); anthranilate synthase component II: pabA (Fi14EGH31_20860). Alternatively: Chorismate + L-Glutamine <=> Anthranilate + Pyruvate + L-Glutamate (R00986, EC 4.1.3.27). Catalysed by anthranilate synthase component I: trpE; anthranilate synthase component II: pabA.
Step 2: Anthranilate <=> N-(5-Phospho-D-ribosyl)anthranilate. N-(5-Phospho-D-ribosyl)anthranilate + Diphosphate <=> Anthranilate + 5-Phospho-alpha-D-ribose 1-diphosphate (R01073, EC 2.4.2.18). Catalysed by anthranilate phosphoribosyltransferase: trpD (Fi14EGH31_20850).
Step 3: N-(5-Phospho-D-ribosyl)anthranilate <=> 1-(2-Carboxyphenylamino)-1-deoxy-D-ribulose 5-phosphate (R03509, EC 5.3.1.24). Catalysed by phosphoribosylanthranilate isomerase: trpF (Fi14EGH31_20830).
Step 4: 1-(2-Carboxyphenylamino)-1-deoxy-D-ribulose 5-phosphate <=> Indoleglycerol phosphate. 1-(2-Carboxyphenylamino)-1-deoxy-D-ribulose 5-phosphate <=> Indoleglycerol phosphate + CO2 + H2O (R03508, EC 4.1.1.48). Catalysed by indole-3-glycerol phosphate synthase: trpC (Fi14EGH31_20840).
Step 5: Indoleglycerol phosphate <=> L-Tryptophan. L-Serine + Indoleglycerol phosphate <=> L-Tryptophan + D-Glyceraldehyde 3-phosphate + H2O (R02722, EC 4.2.1.20). Catalysed by tryptophan synthase alpha chain: trpA (Fi14EGH31_20810); tryptophan synthase beta chain: trpB (Fi14EGH31_20820).

Shikimate pathway, phosphoenolpyruvate + erythrose-4P => chorismate (module M00022, partly present)
Step 1: Phosphoenolpyruvate + D-Erythrose 4-phosphate => 2-Dehydro-3-deoxy-D-arabino-heptonate 7-phosphate. Phosphoenolpyruvate + D-Erythrose 4-phosphate + H2O <=> 2-Dehydro-3-deoxy-D-arabino-heptonate 7-phosphate + Orthophosphate (R01826, EC 2.5.1.54). Catalysed by 3-deoxy-7-phosphoheptulonate synthase: Fi14EGH31_06990, Fi14EGH31_07490.
Step 2: 2-Dehydro-3-deoxy-D-arabino-heptonate 7-phosphate => 3-Dehydroquinate. 2-Dehydro-3-deoxy-D-arabino-heptonate 7-phosphate <=> 3-Dehydroquinate + Orthophosphate (R03083, EC 4.2.3.4). Catalysed by 3-dehydroquinate synthase: aroB (Fi14EGH31_07500).
Step 3: 3-Dehydroquinate <=> 3-Dehydroshikimate. 3-Dehydroquinate <=> 3-Dehydroshikimate + H2O (R03084, EC 4.2.1.10). Catalysed by 3-dehydroquinate dehydratase I: aroD (Fi14EGH31_03090).
Step 4: 3-Dehydroshikimate <=> Shikimate. Reaction R02413. No gene is listed for this step.
Step 5: Shikimate => Shikimate 3-phosphate. ATP + Shikimate <=> ADP + Shikimate 3-phosphate (R02412, EC 2.7.1.71). Catalysed by shikimate kinase: aroK (Fi14EGH31_07540).
Step 6: Shikimate 3-phosphate <=> 5-O-(1-Carboxyvinyl)-3-phosphoshikimate. Phosphoenolpyruvate + Shikimate 3-phosphate <=> Orthophosphate + 5-O-(1-Carboxyvinyl)-3-phosphoshikimate (R03460, EC 2.5.1.19). Catalysed by 3-phosphoshikimate 1-carboxyvinyltransferase: aroA (Fi14EGH31_07510).
Step 7: 5-O-(1-Carboxyvinyl)-3-phosphoshikimate => Chorismate. 5-O-(1-Carboxyvinyl)-3-phosphoshikimate <=> Chorismate + Orthophosphate (R01714, EC 4.2.3.5). Catalysed by chorismate synthase: aroC (Fi14EGH31_07520).

Tyrosine biosynthesis, chorismate => HPP => tyrosine (module M00025, partly present)
Step 1: Chorismate <=> Prephenate (R01715, EC 5.4.99.5). Catalysed by chorismate mutase / prephenate dehydratase: pheA (Fi14EGH31_07530).
Step 2: Prephenate <=> 3-(4-Hydroxyphenyl)pyruvate. Prephenate + NAD+ <=> 3-(4-Hydroxyphenyl)pyruvate + CO2 + NADH + H+ (R01728, EC 1.3.1.12). Catalysed by prephenate dehydrogenase: tyrC (Fi14EGH31_16820).
Step 3: 3-(4-Hydroxyphenyl)pyruvate <=> L-Tyrosine. L-Tyrosine + 2-Oxoglutarate <=> 3-(4-Hydroxyphenyl)pyruvate + L-Glutamate (R00734, EC 2.6.1.9). Catalysed by histidinol-phosphate aminotransferase: hisC (Fi14EGH31_06200).

Further reactions
* Prephenate => Phenylpyruvate. Prephenate <=> Phenylpyruvate + H2O + CO2 (R01373, EC 4.2.1.51). Catalysed by chorismate mutase / prephenate dehydratase: pheA.
* Phenylpyruvate <=> L-Phenylalanine. L-Phenylalanine + 2-Oxoglutarate <=> Phenylpyruvate + L-Glutamate (R00694, EC 2.6.1.9). Catalysed by histidinol-phosphate aminotransferase: hisC.
* L-Arogenate => L-Phenylalanine. L-Arogenate <=> L-Phenylalanine + H2O + CO2 (R00691, EC 4.2.1.51). Catalysed by chorismate mutase / prephenate dehydratase: pheA.
* Indoleglycerol phosphate <=> Indole. Indoleglycerol phosphate <=> Indole + D-Glyceraldehyde 3-phosphate (R02340, EC 4.2.1.20). Catalysed by tryptophan synthase alpha chain: trpA; tryptophan synthase beta chain: trpB.
* Indole => L-Tryptophan. L-Serine + Indole <=> L-Tryptophan + H2O (R00674, EC 4.2.1.20). Catalysed by tryptophan synthase alpha chain: trpA; tryptophan synthase beta chain: trpB.

Modules complete in this genome
* Tryptophan biosynthesis, chorismate => tryptophan (M00023)
